Lipoprotein biosynthesis (diacylglyceryl transfer) in Desulfitobacterium metallireducens DSM 15288

Class: Protein modification. Proteins placed by automatic annotation (unreviewed entries).

Member: phosphatidylglycerol--prolipoprotein diacylglyceryl transferase (EC 2.5.1.145). Genes: lgt (DESME_06545, W0E7C5)
  L-cysteinyl-[prolipoprotein] + a 1,2-diacyl-sn-glycero-3-phospho-(1'-sn-glycerol) = an S-1,2-diacyl-sn-glyceryl-L-cysteinyl-[prolipoprotein] + sn-glycerol 1-phosphate + H(+) [RHEA:56712]
